TRNA-queuosine biosynthesis in Pseudomonas flexibilis

Class: tRNA modification. Proteins placed by automatic annotation (unreviewed entries).

Member: preQ1 synthase (EC 1.7.1.13). Genes: queF (PT85_12465, A0A0B3BN76)
  7-aminomethyl-7-carbaguanine + 2 NADP(+) = 7-cyano-7-carbaguanine + 2 NADPH + 3 H(+) [RHEA:13409]
Member: tRNA-guanosine(34) preQ1 transglycosylase (EC 2.4.2.29). Genes: tgt (PT85_04640, A0A0B3BRZ1)
  7-aminomethyl-7-carbaguanine + guanosine(34) in tRNA = 7-aminomethyl-7-carbaguanosine(34) in tRNA + guanine [RHEA:24104]
Member: S-adenosylmethionine:tRNA ribosyltransferase-isomerase (EC 2.4.99.17). Genes: queA (PT85_04635, A0A0B3BXE9)
  7-aminomethyl-7-carbaguanosine(34) in tRNA + S-adenosyl-L-methionine = epoxyqueuosine(34) in tRNA + adenine + L-methionine + 2 H(+) [RHEA:32155]
Member: epoxyqueuosine reductase (EC 1.17.99.6). Genes: queG (PT85_10165, A0A0B3BYW7)
  epoxyqueuosine(34) in tRNA + AH2 = queuosine(34) in tRNA + A + H2O [RHEA:32159]
